Organism: Chryseobacterium elymi. Proteins placed by automatic annotation (unreviewed entries).

Sub-pathway: L-glutamate from L-proline
Step 1 of 2: proline dehydrogenase (EC 1.5.5.2). Genes: DRF60_10275 (A0A3D9DJ89)
  L-proline + a quinone = (S)-1-pyrroline-5-carboxylate + a quinol + H(+) [RHEA:23784]
Step 2 of 2: L-glutamate gamma-semialdehyde dehydrogenase (EC 1.2.1.88). Genes: pruA (DRF60_06820, A0A3D9DNI8)
  L-glutamate 5-semialdehyde + NAD(+) + H2O = L-glutamate + NADH + 2 H(+) [RHEA:30235]

Pathway: L-proline degradation into L-glutamate (amino-acid degradation) in Chryseobacterium elymi.
